L-tryptophan biosynthesis in Limosilactobacillus gastricus DSM 16045

Class: Amino-acid biosynthesis. Proteins placed by automatic annotation (unreviewed entries).

Sub-pathway: L-tryptophan from chorismate
Step 5 of 5: tryptophan synthase (EC 4.2.1.20). Genes: trpB (FC60_GL001287, A0A0R1VJN6)
  (1S,2R)-1-C-(indol-3-yl)glycerol 3-phosphate + L-serine = D-glyceraldehyde 3-phosphate + L-tryptophan + H2O [RHEA:10532]
